A KEGG organism pathway
Organism: Luteipulveratus mongoliensis (Prokaryotes > Bacteria > Actinomycetota > Luteipulveratus)
Derived from the reference map by orthology, which does not show that the pathway is active here.

Genes
* VV02_00325: hypothetical protein [K01197; EC 3.2.1.35]
* VV02_13560: hypothetical protein [K01201; EC 3.2.1.45]
* VV02_06865: alpha-L-fucosidase [K01206; EC 3.2.1.51]
* VV02_16655: hypothetical protein [K01206; EC 3.2.1.51]
* VV02_05350: hypothetical protein [K12373; EC 3.2.1.52]
* VV02_16605: hypothetical protein [K12373; EC 3.2.1.52]
* VV02_16670: hypothetical protein [K12373; EC 3.2.1.52]
* VV02_19080: hypothetical protein [K12373; EC 3.2.1.52]
* VV02_15390: hypothetical protein [K13444; EC 1.8.3.7]
* VV02_03530: TMEM175 potassium channel family protein [K24915]

The pathway described above: Lysosome - Luteipulveratus mongoliensis
KEGG pathway lmoi04142
Class: Cellular Processes > Transport and catabolism
